A KEGG organism pathway
Organism: Hemitrygon akajei (red stingray) (Eukaryotes > Animals > other Vertebrates > Cartilaginous fishes)
The steps and any description are KEGG's general ones. This genome's genes are matched to them by orthology.

Genes:
* pikfyve (140728298): 1-phosphatidylinositol-3-phosphate 5-kinase [K00921; EC 2.7.1.150]
* nagpa (140713598): N-acetylglucosamine-1-phosphodiester alpha-N-acetylglucosaminidase [K01125; EC 3.1.4.45]
* galns (140740901): N-acetylgalactosamine-6-sulfatase [K01132; EC 3.1.6.4]
* arsa (140738893): arylsulfatase A [K01134; EC 3.1.6.8]
* arsb (140729003): arylsulfatase B [K01135; EC 3.1.6.12]
* ids (140734165): iduronate 2-sulfatase [K01136; EC 3.1.6.13]
* gnsb (140733779): N-acetylglucosamine-6-sulfatase [K01137; EC 3.1.6.14]
* gnsa (140734911): N-acetylglucosamine-6-sulfatase [K01137; EC 3.1.6.14]
* dnase2b (140736698): deoxyribonuclease II [K01158; EC 3.1.22.1]
* dnase2 (140740254): deoxyribonuclease II [K01158; EC 3.1.22.1]
* neu1 (140720139): sialidase-1 [K01186; EC 3.2.1.18]
* gla (140734489): alpha-galactosidase [K01189; EC 3.2.1.22]
* manba (140726231): beta-mannosidase [K01192; EC 3.2.1.25]
* gusb (140731768): beta-glucuronidase [K01195; EC 3.2.1.31]
* gba1 (140735718): glucosylceramidase [K01201; EC 3.2.1.45]
* galcb (140724719): galactosylceramidase [K01202; EC 3.2.1.46]
* naga (140719095): alpha-N-acetylgalactosaminidase [K01204; EC 3.2.1.49]
* naglu (140741529): alpha-N-acetylglucosaminidase [K01205; EC 3.2.1.50]
* 140719563: alpha-L-fucosidase [K01206; EC 3.2.1.51]
* fuca2 (140730234): alpha-L-fucosidase [K01206; EC 3.2.1.51]
* idua (140726459): L-iduronidase [K01217; EC 3.2.1.76]
* ctsc (140726678): cathepsin C [K01275; EC 3.4.14.1]
* tpp1 (140724877): tripeptidyl-peptidase I [K01279; EC 3.4.14.9]
* 140730182: cathepsin B [K01363; EC 3.4.22.1]
* 140740009: procathepsin L-like isoform X1 [K01365; EC 3.4.22.15]
* ctsh (140718667): cathepsin H [K01366; EC 3.4.22.16]
* lgmn (140724830): legumain [K01369; EC 3.4.22.34]
* 140719327: cathepsin D [K01379; EC 3.4.23.5]
* ctsd (140729560): cathepsin D [K01379; EC 3.4.23.5]
* sgsh (140714775): N-sulfoglucosamine sulfohydrolase [K01565; EC 3.10.1.1]
* atp6v1h (140726265): V-type H+-transporting ATPase subunit H [K02144]
* atp6v1ab (140716288): V-type H+-transporting ATPase subunit A [K02145; EC 7.1.2.2]
* atp6v1b2a (140715507): V-type H+-transporting ATPase subunit B [K02147]
* 140733625: V-type H+-transporting ATPase subunit B [K02147]
* atp6v1c1a (140730589): V-type H+-transporting ATPase subunit C [K02148]
* 140733501: V-type H+-transporting ATPase subunit C [K02148]
* atp6v1d (140725125): V-type H+-transporting ATPase subunit D [K02149]
* atp6v1e1b (140734829): V-type H+-transporting ATPase subunit E [K02150]
* atp6v1f (140738825): V-type H+-transporting ATPase subunit F [K02151]
* 140720127: V-type H+-transporting ATPase subunit G [K02152]
* atp6v1g1 (140731130): V-type H+-transporting ATPase subunit G [K02152]
* 140737200: V-type H+-transporting ATPase subunit G [K02152]
* 140715199: V-type H+-transporting ATPase subunit e [K02153]
* atp6v0e1 (140739418): V-type H+-transporting ATPase subunit e [K02153]
* atp6v0cb (140735248): V-type H+-transporting ATPase 16kDa proteolipid subunit [K02155]
* atp6v0b (140736894): V-type H+-transporting ATPase 21kDa proteolipid subunit [K03661]
* atp6ap1a (140716022): V-type H+-transporting ATPase S1 subunit [K03662]
* 140734726: V-type H+-transporting ATPase S1 subunit [K03662]
* atp6ap1la (140741823): V-type H+-transporting ATPase S1 subunit [K03662]
* lamtor3 (140726262): ragulator complex protein LAMTOR3 [K04370]
* 140726223: clathrin light chain A [K04644]
* cltb (140739371): clathrin light chain B [K04645]
* cltcl1 (140730883): clathrin heavy chain [K04646]
* 140731599: clathrin heavy chain [K04646]
* mcoln1a (140740178): mucolipin 1 [K04992]
* clcn7 (140735468): chloride channel 7 [K05016]
* tlr3 (140728975): toll-like receptor 3 [K05401]
* tlr7 (140727885): toll-like receptor 7 [K05404]
* tlr9 (140742005): toll-like receptor 7 [K05404]
* abca2 (140731028): ATP-binding cassette, subfamily A (ABC1), member 2 [K05642]
* abca5 (140714663): ATP-binding cassette, subfamily A (ABC1), member 5 [K05648]
* 140740560: lysophospholipase III [K06129; EC 3.1.1.5]
* 140727260: CD63 antigen [K06497]
* cd63 (140741183): CD63 antigen [K06497]
* 140728748: CD68 antigen [K06501]
* lamp1a (140727987): lysosomal-associated membrane protein 1/2 [K06528]
* lamp2 (140734311): lysosomal-associated membrane protein 1/2 [K06528]
* cd164 (140732648): CD164 antigen [K06546]
* igf2r (140730764): insulin-like growth factor 2 receptor [K06564]
* mtor (140718213): serine/threonine-protein kinase mTOR [K07203; EC 2.7.11.1]
* rptor (140714752): regulatory associated protein of mTOR [K07204]
* 140716064: ras-related protein rab7-like isoform X1 [K07897; EC 3.6.5.2]
* 140741699: ras-related protein Rab-7a [K07897; EC 3.6.5.2]
* gnptab (140734980): UDP-N-acetylglucosamine-lysosomal-enzyme [K08239; EC 2.7.8.17]
* mlst8 (140735687): target of rapamycin complex subunit LST8 [K08266]
* bloc1s4 (140713627): biogenesis of lysosome-related organelles complex 1 subunit 4 [K08366]
* stx17 (140732111): syntaxin 17 [K08491]
* snap29 (140730880): synaptosomal-associated protein 29 [K08509]
* vamp8 (140735528): vesicle-associated membrane protein 8 [K08512]
* 140738030: vesicle-associated membrane protein 8 [K08512]
* vamp7 (140734407): vesicle-associated membrane protein 7 [K08515]
* ctsz (140735905): cathepsin X [K08568; EC 3.4.18.1]
* 140717828: cathepsin W [K08569; EC 3.4.22.-]
* tfe3a (140715970): transcription factor E3 [K09105]
* 140741873: microphthalmia-associated transcription factor [K09455]
* gnptg (140735616): N-acetylglucosamine-1-phosphate transferase, gamma subunit [K10087]
* 140727884: toll-like receptor 8 [K10170]
* 140714445: heparan-alpha-glucosaminide N-acetyltransferase [K10532; EC 2.3.1.78]
* hgsnat (140726328): heparan-alpha-glucosaminide N-acetyltransferase [K10532; EC 2.3.1.78]
* telo2 (140735237): telomere length regulation protein [K11137]
* ap2a1 (140719424): AP-2 complex subunit alpha [K11824]
* ap2b1 (140731866): AP-2 complex subunit beta-1 [K11825]
* 140725777: AP-2 complex subunit mu-1 [K11826]
* ap2s1 (140716539): AP-2 complex subunit sigma-1 [K11827]
* slc17a5 (140733411): MFS transporter, ACS family, solute carrier family 17 (sodium-dependent inorganic phosphate cotransporter), member 5 [K12301]
* 140715315: ectonucleoside triphosphate diphosphohydrolase 4 [K12305; EC 3.6.1.6]
* entpd4 (140734593): ectonucleoside triphosphate diphosphohydrolase 4 [K12305; EC 3.6.1.6]
* 140725550: MFS transporter, DHA1 family, ceroid-lipofuscinosis neuronal protein 7 [K12307]
* mfsd8 (140726426): MFS transporter, DHA1 family, ceroid-lipofuscinosis neuronal protein 7 [K12307]
* glb1 (140713756): beta-galactosidase [K12309; EC 3.2.1.23]
* man2b1 (140740248): lysosomal alpha-mannosidase [K12311; EC 3.2.1.24]
* 140714697: lysosomal alpha-glucosidase [K12316; EC 3.2.1.20]
* gaa (140714698): lysosomal alpha-glucosidase [K12316; EC 3.2.1.20]
* gaa2 (140735662): lysosomal alpha-glucosidase [K12316; EC 3.2.1.20]
* 140728108: natural resistance-associated macrophage protein 1 [K12347]
* asah1b (140737849): acid ceramidase [K12348; EC 3.5.1.23]
* smpd1 (140727133): sphingomyelin phosphodiesterase [K12350; EC 3.1.4.12]
* 140718629: ceroid-lipofuscinosis neuronal protein 6 [K12359]
* cln8 (140733443): ceroid-lipofuscinosis neuronal protein 8 [K12360]
* hexb (140729031): hexosaminidase [K12373; EC 3.2.1.52]
* psap (140714185): saposin [K12382]
* 140735460: saposin [K12382]
* 140731011: ganglioside GM2 activator [K12383]
* gm2a (140739568): ganglioside GM2 activator [K12383]
* 140740032: cystinosin [K12386]
* ctns (140740062): cystinosin [K12386]
* 140715927: lysosomal-associated transmembrane protein [K12387]
* laptm4b (140728006): lysosomal-associated transmembrane protein [K12387]
* laptm4a (140733547): lysosomal-associated transmembrane protein [K12387]
* cln5 (140715511): ceroid-lipofuscinosis neuronal protein 5 [K12390]
* 140735886: AP-1 complex subunit gamma-1 [K12391]
* ap1g1 (140740708): AP-1 complex subunit gamma-1 [K12391]
* ap1b1 (140738431): AP-1 complex subunit beta-1 [K12392]
* 140728036: AP-1 complex subunit sigma-2 isoform X1 [K12394]
* 140725468: AP-1 complex subunit sigma-3 [K12395]
* ap3d1 (140739737): AP-3 complex subunit delta [K12396]
* ap3b2 (140714137): AP-3 complex subunit beta [K12397]
* ap3b1a (140729007): AP-3 complex subunit beta [K12397]
* 140740030: AP-3 complex subunit sigma [K12399]
* ap4e1 (140718887): AP-4 complex subunit epsilon-1 [K12400]
* ap4b1 (140731998): AP-4 complex subunit beta-1 [K12401]
* ap4m1 (140730946): AP-4 complex subunit mu-1 [K12402]
* ap4s1 (140725079): AP-4 complex subunit sigma-1 [K12403]
* gga3b (140714939): ADP-ribosylation factor-binding protein GGA [K12404]
* gga1 (140719236): ADP-ribosylation factor-binding protein GGA [K12404]
* 140735632: ADP-ribosylation factor-binding protein GGA [K12404]
* 140724741: Niemann-Pick C2 protein [K13443]
* tpcn2 (140729697): two pore calcium channel protein 2 [K14077]
* slc36a4 (140726667): solute carrier family 36 (proton-coupled amino acid transporter) [K14209]
* slc36a1 (140739222): solute carrier family 36 (proton-coupled amino acid transporter) [K14209]
* acp5b (140736550): tartrate-resistant acid phosphatase type 5 [K14379; EC 3.1.3.2]
* 140740216: tartrate-resistant acid phosphatase type 5 [K14379; EC 3.1.3.2]
* 140729396: lysosomal acid phosphatase [K14410; EC 3.1.3.2]
* acp2 (140729397): lysosomal acid phosphatase [K14410; EC 3.1.3.2]
* slc15a4 (140738328): solute carrier family 15 (peptide/histidine transporter), member 3/4 [K14638]
* slc38a9 (140737797): solute carrier family 38 (sodium-coupled neutral amino acid transporter), member 9 [K14995]
* slc29a3 (140714276): solute carrier family 29 (equilibrative nucleoside transporter), member 1/2/3 [K15014]
* 140733220: solute carrier family 29 (equilibrative nucleoside transporter), member 1/2/3 [K15014]
* akt1s1 (140719169): proline-rich AKT1 substrate 1 [K16184]
* rraga (140734414): Ras-related GTP-binding protein A/B [K16185]
* rragca (140719612): Ras-related GTP-binding protein C/D [K16186]
* 140733264: Ras-related GTP-binding protein C/D [K16186]
* bloc1s2 (140714280): biogenesis of lysosome-related organelles complex 1 subunit 2 [K16750]
* tpcn1 (140738306): two pore calcium channel protein 1 [K16896]
* vps26a (140715252): vacuolar protein sorting-associated protein 26A/B [K18466]
* 140716961: vacuolar protein sorting-associated protein 26A/B [K18466]
* vps29 (140738396): vacuolar protein sorting-associated protein 29 [K18467]
* vps35 (140740681): vacuolar protein sorting-associated protein 35 [K18468]
* ap5b1 (140718248): AP-5 complex subunit beta-1 [K19022]
* ap5z1 (140735495): AP-5 complex subunit zeta-1 [K19025]
* spg11 (140718652): spatacsin [K19026]
* zfyve26 (140725121): zinc finger FYVE domain-containing protein 26 [K19027]
* 140735573: lipopolysaccharide-induced tumor necrosis factor-alpha factor [K19363]
* vps13c (140714091): vacuolar protein sorting-associated protein 13A/C [K19525]
* vps13a (140740805): vacuolar protein sorting-associated protein 13A/C [K19525]
* snapin (140735717): SNARE-associated protein Snapin [K20002]
* osbpl1a (140727804): oxysterol-binding protein-related protein 1/2 [K20174]
* osbpl2b (140736143): oxysterol-binding protein-related protein 1/2 [K20174]
* vps11 (140716877): vacuolar protein sorting-associated protein 11 [K20179]
* vps16 (140728323): vacuolar protein sorting-associated protein 16 [K20180]
* vps18 (140725268): vacuolar protein sorting-associated protein 18 [K20181]
* vps33a (140738344): vacuolar protein sorting-associated protein 33A [K20182]
* vps39 (140725215): Vam6/Vps39-like protein vacuolar protein sorting-associated protein 39 [K20183]
* vps41 (140717814): vacuolar protein sorting-associated protein 41 [K20184]
* bloc1s1 (140741181): biogenesis of lysosome-related organelles complex 1 subunit 1 [K20185]
* bloc1s6 (140718705): biogenesis of lysosome-related organelles complex 1 subunit 6 [K20188]
* 140713618: dysbindin [K20189]
* lamtor1 (140727100): ragulator complex protein LAMTOR1 [K20397]
* lamtor2 (140735822): ragulator complex protein LAMTOR2 [K20398]
* lamtor4 (140729312): ragulator complex protein LAMTOR4 [K20399]
* deptor (140716324): DEP domain-containing mTOR-interacting protein [K20402]
* 140736059: DEP domain-containing mTOR-interacting protein [K20402]
* tti1 (140735831): TELO2-interacting protein 1 [K20403]
* osbpl3b (140713830): oxysterol-binding protein-related protein 3/6/7 [K20463]
* osbpl6 (140728417): oxysterol-binding protein-related protein 3/6/7 [K20463]
* 140741325: oxysterol-binding protein-related protein 3/6/7 [K20463]
* 140729479: oxysterol-binding protein-related protein 5 [K20464]
* kxd1 (140739852): KxDL motif-containing protein 1 [K20818]
* borcs5 (140734835): BLOC-1 related complex subunit 5 [K20819]
* borcs6 (140741899): BLOC-1 related complex subunit 6 [K20820]
* borcs7 (140715146): BLOC-1 related complex subunit 7 [K20821]
* borcs8 (140739693): BLOC-1 related complex subunit 8 [K20822]
* fig4a (140733076): phosphatidylinositol 3,5-bisphosphate 5-phosphatase [K22913; EC 3.1.3.-]
* plekhm1 (140741036): pleckstrin homology domain-containing family M member 1 [K23282]
* ostm1 (140733062): osteopetrosis-associated transmembrane protein 1 (chloride channel 7 beta subunit) [K23863]
* dmxl2 (140718890): rabconnectin-3a [K24155]
* 140740147: rabconnectin-3a [K24155]
* rogdi (140735384): protein rogdi [K24628]
* wdr7 (140737636): rabconnectin-3b [K24738]
* 140733677: nuclear receptor coactivator 7 [K25442]

The pathway described above: Lysosome - Hemitrygon akajei (red stingray)
KEGG pathway haka04142
Class: Cellular Processes > Transport and catabolism

Lysosomes are membrane-delimited organelles in animal cells serving as the cell's main digestive compartment to which all sorts of macromolecules are delivered for degradation. They contain more than 40 hydrolases in an acidic environment (pH of about 5). After synthesis in the ER, lysosomal enzymes are decorated with mannose-6-phosphate residues, which are recognized by mannose-6-phosphate receptors in the trans-Golgi network. They are packaged into clathrin-coated vesicles and are transported to late endosomes. Substances for digestion are acquired by the lysosomes via a series of processes including endocytosis, phagocytosis, and autophagy.
